# Cell cycle organisation > mitosis and meiosis > chromatin condensation > condensin I complex

Organism: Dioscorea dumetorum
Source: MapMan bin assignment (PLAZA 5.0)

Cell cycle organisation > mitosis and meiosis > chromatin condensation > condensin I complex > component CAP-D2A (2):
- DDU910G0011
- DDU256G0752

Cell cycle organisation > mitosis and meiosis > chromatin condensation > condensin I complex > component CAP-G (1):
- DDU550G0341

Cell cycle organisation > mitosis and meiosis > chromatin condensation > condensin I complex > component CAP-H (2):
- DDU521G0084
- DDU531G0008

Identifier: 13.3.1.2
Parent bin: Cell cycle organisation > mitosis and meiosis > chromatin condensation
Child terms with annotated genes: Cell cycle organisation > mitosis and meiosis > chromatin condensation > condensin I complex > component CAP-D2A (2); Cell cycle organisation > mitosis and meiosis > chromatin condensation > condensin I complex > component CAP-G (1); Cell cycle organisation > mitosis and meiosis > chromatin condensation > condensin I complex > component CAP-H (2)
